# Multi-process regulation > calcium-dependent signalling > SnRK2-interacting calcium sensor activities > SRC2-clade calcium sensor

Organism: Lotus japonicus
Source: MapMan bin assignment (PLAZA 5.0)

Genes assigned to this bin (6):
Lj3g0006104 Lj1g0003287 Lj1g0016514 Lj5g0013085 Lj1g0019647 Lj1g0015313

Identifier: 27.7.3.4
Parent bin: Multi-process regulation > calcium-dependent signalling > SnRK2-interacting calcium sensor activities
